CDP-diacylglycerol biosynthesis in Dissulfurirhabdus thermomarina

Class: Phospholipid metabolism. Proteins placed by automatic annotation (unreviewed entries).

Sub-pathway: CDP-diacylglycerol from sn-glycerol 3-phosphate
Step 2 of 3: 1-acylglycerol-3-phosphate O-acyltransferase (EC 2.3.1.51). Genes: G3N55_02275 (A0A6N9TML6)
  a 1-acyl-sn-glycero-3-phosphate + an acyl-CoA = a 1,2-diacyl-sn-glycero-3-phosphate + CoA [RHEA:19709]
